Caulobacter sp. ErkDOM-YI
=========================

Carbohydrate-active enzymes of this genome, by CAZy family (locus or protein name [GenBank protein]).
Taxonomy ID: 3402779
Lineage: cellular organisms; Bacteria; Pseudomonadati; Pseudomonadota; Alphaproteobacteria; Caulobacterales; Caulobacteraceae; Caulobacter; unclassified Caulobacter
Glycoside Hydrolases (GH) in 36 proteins; GlycosylTransferases (GT) in 47 proteins; Polysaccharide Lyases (PL) in 2 proteins; Carbohydrate Esterases (CE) in 6 proteins; Carbohydrate-Binding Modules (CBM) in 3 proteins

GH1
  ACN2C6_04790 [XPR13875.1]
GH2
  ACN2C6_19490 [XPR14945.1]
  ACN2C6_14460 [XPR12142.1]
GH3
  ACN2C6_12720 [XPR11815.1]
  ACN2C6_05610 (NagZ) [XPR14034.1]
  ACN2C6_03685 [XPR13673.1]
  ACN2C6_11645 [XPR11620.1]
  ACN2C6_05340 [XPR13980.1]
  ACN2C6_03165 [XPR13582.1]
GH5
  ACN2C6_02765 [XPR13504.1]
  ACN2C6_04040 [XPR13740.1]
GH9
  ACN2C6_06150 [XPR14137.1]
GH10
  ACN2C6_00960 [XPR13169.1]
  ACN2C6_12645 [XPR11801.1]
GH13
  ACN2C6_10585 [XPR11421.1]
  ACN2C6_10580 [XPR11420.1]
GH15
  ACN2C6_10560 [XPR11416.1]
  ACN2C6_09630 [XPR11252.1]
GH16
  ACN2C6_15490 [XPR12340.1]
GH20
  ACN2C6_15135 [XPR12274.1]
GH23
  ACN2C6_10845 [XPR11470.1]
  ACN2C6_09895 [XPR11298.1]
  ACN2C6_08135 [XPR14504.1]
  ACN2C6_04165 [XPR13763.1]
GH24
  ACN2C6_06440 (SpmX) [XPR14190.1]
GH31
  ACN2C6_09040 [XPR14670.1]
GH35
  ACN2C6_12635 [XPR11799.1]
GH36
  ACN2C6_14390 [XPR12129.1]
GH42
  ACN2C6_14385 [XPR12128.1]
GH43+CBM91
  ACN2C6_12640 [XPR11800.1]
  ACN2C6_12880 [XPR11846.1]
GH97
  ACN2C6_10570 [XPR11418.1]
GH102
  ACN2C6_18120 [XPR12826.1]
GH103
  ACN2C6_01400 [XPR13252.1]
GH105
  ACN2C6_09510 [XPR14759.1]
GH176
  ACN2C6_10885 [XPR11478.1]
GT1
  ACN2C6_08345 [XPR14542.1]
GT2
  ACN2C6_10535 [XPR11411.1]
  ACN2C6_14610 [XPR12172.1]
  ACN2C6_17525 [XPR12720.1]
  ACN2C6_09920 [XPR11301.1]
  ACN2C6_16885 [XPR12598.1]
  ACN2C6_14950 [XPR12239.1]
  ACN2C6_03345 [XPR13614.1]
  ACN2C6_05530 (MdoH) [XPR14018.1]
  ACN2C6_08130 (fragment) [XPR14503.1]
  ACN2C6_14970 [XPR12243.1]
  ACN2C6_06760 [XPR14248.1]
GT4
  ACN2C6_16945 [XPR12610.1]
  ACN2C6_08160 [XPR14509.1]
  ACN2C6_10880 [XPR11477.1]
  ACN2C6_16940 [XPR12609.1]
  ACN2C6_03335 (fragment) [XPR13612.1]
  ACN2C6_03050 [XPR13559.1]
  ACN2C6_15285 [XPR12301.1]
  ACN2C6_04430 [XPR13810.1]
  ACN2C6_03360 [XPR13617.1]
  ACN2C6_01775 [XPR13321.1]
  ACN2C6_16850 [XPR12591.1]
  ACN2C6_08360 [XPR14831.1]
  ACN2C6_03320 [XPR13610.1]
GT9
  ACN2C6_08575 [XPR14587.1]
  ACN2C6_01020 [XPR13180.1]
  ACN2C6_01480 (fragment) [XPR13267.1]
  ACN2C6_04425 [XPR13809.1]
GT19
  ACN2C6_07390 (LpxB) [XPR14361.1]
GT20
  ACN2C6_09640 [XPR11253.1]
GT26
  ACN2C6_00215 [XPR13030.1]
  ACN2C6_00965 [XPR13170.1]
GT28
  ACN2C6_11815 (MurG) [XPR11653.1]
GT30
  ACN2C6_00850 [XPR13147.1]
GT41
  ACN2C6_15105 [XPR12268.1]
  ACN2C6_11635 [XPR11618.1]
GT51
  ACN2C6_00160 [XPR13020.1]
  ACN2C6_00985 (MtgA) [XPR14773.1]
  ACN2C6_08490 [XPR14570.1]
  ACN2C6_12555 [XPR11785.1]
  ACN2C6_18725 (PbpC) [XPR12936.1]
GT119
  ACN2C6_05905 (RodA) [XPR14092.1]
  ACN2C6_11820 (FtsW) [XPR14859.1]
GTnc
  ACN2C6_16920 [XPR12605.1]
  ACN2C6_16915 [XPR12604.1]
  ACN2C6_02535 (PseG) [XPR13460.1]
PL1
  ACN2C6_01950 [XPR13349.1]
PL10
  ACN2C6_05425 [XPR13997.1]
CE4
  ACN2C6_12065 (PuuE) [XPR14860.1]
CE9
  ACN2C6_15160 (NagA) [XPR12277.1]
CE11
  ACN2C6_05710 (LpxC) [XPR14054.1]
CE12
  ACN2C6_12885 [XPR11847.1]
CE15
  ACN2C6_00270 (fragment) [XPR13041.1]
CE20
  ACN2C6_12715 [XPR11814.1]
CBM50+CBM50+CBM50+CBM50
  ACN2C6_05660 [XPR14044.1]